MapMan bin: Protein biosynthesis > ribosome biogenesis > large ribosomal subunit (LSU) > LSU proteome > component RPL27a
Species: Quercus lobata
Database: MapMan bin assignment (PLAZA 5.0)
Identifier: 17.1.2.1.28
Parent bin: Protein biosynthesis > ribosome biogenesis > large ribosomal subunit (LSU) > LSU proteome

Genes assigned to this bin (2):
- LOC115962744 (60S ribosomal protein L27a-3)
- LOC115979143 (60S ribosomal protein L27a-3-like)
